A KEGG organism pathway
Organism: Lactobacillus taiwanensis (Prokaryotes > Bacteria > Bacilli > Lactobacillus)
The steps and any description are KEGG's general ones. This genome's genes are matched to them by orthology.

Reaction sequence 1
Step 1: Pantothenate => D-4'-Phosphopantothenate. ATP + Pantothenate <=> ADP + D-4'-Phosphopantothenate (R03018, EC 2.7.1.33). Catalysed by type I pantothenate kinase: H1A07_08170.
Step 2: D-4'-Phosphopantothenate => (R)-4'-Phosphopantothenoyl-L-cysteine. CTP + D-4'-Phosphopantothenate + L-Cysteine <=> CMP + Diphosphate + (R)-4'-Phosphopantothenoyl-L-cysteine (R04231, EC 6.3.2.5). Catalysed by phosphopantothenoylcysteine decarboxylase / phosphopantothenate---cysteine ligase: coaBC (H1A07_06405).
Step 3: (R)-4'-Phosphopantothenoyl-L-cysteine => Pantetheine 4'-phosphate. (R)-4'-Phosphopantothenoyl-L-cysteine <=> Pantetheine 4'-phosphate + CO2 (R03269, EC 4.1.1.36). Catalysed by phosphopantothenoylcysteine decarboxylase / phosphopantothenate---cysteine ligase: coaBC.
Step 4: Pantetheine 4'-phosphate <=> Dephospho-CoA. ATP + Pantetheine 4'-phosphate <=> Diphosphate + Dephospho-CoA (R03035, EC 2.7.7.3). Catalysed by pantetheine-phosphate adenylyltransferase: coaD (H1A07_05645).
Step 5: Dephospho-CoA => CoA. ATP + Dephospho-CoA <=> ADP + CoA (R00130, EC 2.7.1.24). Catalysed by dephospho-CoA kinase: H1A07_07110.

Further reactions
- CoA + Apo-[acyl-carrier protein] => Acyl-carrier protein + Adenosine 3',5'-bisphosphate. CoA + Apo-[acyl-carrier protein] <=> Adenosine 3',5'-bisphosphate + Acyl-carrier protein (R01625, EC 2.7.8.7). Catalysed by holo-[acyl-carrier protein] synthase: H1A07_01440.
- Pantetheine => Pantetheine 4'-phosphate. ATP + Pantetheine <=> ADP + Pantetheine 4'-phosphate (R02971, EC 2.7.1.33). Catalysed by type I pantothenate kinase: H1A07_08170.
- N-((R)-Pantothenoyl)-L-cysteine => (R)-4'-Phosphopantothenoyl-L-cysteine. ATP + N-((R)-Pantothenoyl)-L-cysteine <=> ADP + (R)-4'-Phosphopantothenoyl-L-cysteine (R04391, EC 2.7.1.33). Catalysed by type I pantothenate kinase: H1A07_08170.

Name of this pathway: Pantothenate and CoA biosynthesis - Lactobacillus taiwanensis
KEGG pathway lta00770
Class: Metabolism > Metabolism of cofactors and vitamins

Modules complete in this genome
- Coenzyme A biosynthesis, pantothenate => CoA (M00120)
